Inorganic Ion Transport and Metabolism in Halomonas anticariensis FP35 DSM 16096
Subsystem of EMBL GEMs Halomonas anticariensis FP35 DSM 16096, a genome-scale metabolic model of Halomonas anticariensis FP35 DSM 16096. It holds 41 reactions and 40 genes.
The model file names no subsystems; reactions are grouped by the subsystem or pathway that their identifiers have in BiGG, VMH, KEGG or MetaCyc, so a group may be only a fragment of its pathway.

reaction | equation | compartment | EC | gene rule | PMID
Arsenate reductase | Arsenate + 2 Reduced glutathione → Arsenite + Oxidized glutathione + H2O | cytosol | 1.20.4.1 | WP_016415169.1 | -
Calcium / sodium antiporter (1:1) | Calcium [cytosol] + Sodium [periplasm] ⇌ Sodium [cytosol] + Calcium [periplasm] | several | - | WP_016415025.1 or WP_016415423.1 | -
Cadmium (+2) transport in via permease (no H+) | Cadmium [periplasm] → Cadmium [cytosol] | several | - | WP_016415958.1 | -
Chloride transport out via proton antiport (2:1) (periplasm) | H+ [cytosol] + 2 Chloride [periplasm] → 2 Chloride [cytosol] + H+ [periplasm] | several | - | WP_016418311.1 | -
Cobalt transport in via permease (no H+) | Co2+ [periplasm] → Co2+ [cytosol] | several | - | WP_016415958.1 or WP_016417603.1 | -
Cuprous Oxidase (Cu+1) | 4 Cu+ + 4 H+ + O2 → 4 Cu2+ + 2 H2O | periplasm | 1.16.3 | WP_016417776.1 | -
Copper transport in via permease (no H+) | Cu2+ [periplasm] → Cu2+ [cytosol] | several | - | WP_016415958.1 | -
Copper (Cu+2) ABC transporter (periplasm) | ATP [cytosol] + Cu2+ [cytosol] + H2O [cytosol] → ADP [cytosol] + H+ [cytosol] + Phosphate [cytosol] + Cu2+ [periplasm] | several | 3.6.3.4 | WP_081645794.1 | -
FMNH2-dependent monooxygenase (methanesulfonate) | Reduced FMN + Methanesulfonate + O2 → Formaldehyde + FMN + H+ + H2O + Sulfite | cytosol | 1.14.14.5 | - | -
FMNH2-dependent monooxygenase (butanesulfonate) | Butanesulfonate + Reduced FMN + O2 → Butanal + FMN + H+ + H2O + Sulfite | cytosol | 1.14.14.5 | - | -
Iron (II) transport via ABC system (periplasm) | ATP [cytosol] + H2O [cytosol] + Fe2+ [periplasm] → ADP [cytosol] + Fe2+ [cytosol] + H+ [cytosol] + Phosphate [cytosol] | several | - | WP_016416548.1 or WP_016418009.1 or WP_016419126.1 | -
Iron (+2) transport in via permease (no H+) | Fe2+ [periplasm] → Fe2+ [cytosol] | several | - | WP_016415958.1 | -
Ferroxamine transport via ABC system (periplasm) | ATP [cytosol] + H2O [cytosol] + Ferroxamine [periplasm] → ADP [cytosol] + Ferroxamine [cytosol] + H+ [cytosol] + Phosphate [cytosol] | several | - | WP_016416870.1 and WP_016416871.1 and WP_027947936.1 | -
Ferroxamine reductase | FADH2 + 2 Ferroxamine → FAD + 2 Fe2+ + 2 Ferroxamine minus Fe(3) + 2 H+ | cytosol | - | WP_051149328.1 | -
Ferroxamine (minus Fe3) secretion (to periplasm) | Ferroxamine minus Fe(3) [cytosol] + H+ [periplasm] → H+ [cytosol] + Ferroxamine minus Fe(3) [periplasm] | several | - | - | -
Ferroxamine (minus Fe3) secretion (to extracellular) | Ferroxamine minus Fe(3) [periplasm] + H+ [periplasm] → H+ [cytosol] + Ferroxamine minus Fe(3) [extracellular space] | several | - | - | -
Ferroxamine reductase | 2 Ferroxamine + Reduced FMN → 2 Fe2+ + 2 Ferroxamine minus Fe(3) + FMN + 2 H+ | cytosol | - | WP_051149328.1 | -
Ferroxamine reductase | 2 Ferroxamine + Reduced riboflavin → 2 Fe2+ + 2 Ferroxamine minus Fe(3) + 2 H+ + Riboflavin | cytosol | - | WP_051149328.1 | -
Ferroxidase | 4 Fe2+ + 4 H+ + O2 → 4 Fe3+ + 2 H2O | periplasm | 1.16.3.1 | WP_016417776.1 | -
Iron (III) transport via ABC system (periplasm to cytoplasm) | ATP [cytosol] + H2O [cytosol] + Fe3+ [periplasm] → ADP [cytosol] + Fe3+ [cytosol] + H+ [cytosol] + Phosphate [cytosol] | several | 3.6.3.30 | WP_016416294.1 and WP_016416295.1 and WP_035568146.1 | -
Magnesium (+2) transport in via diffusion | Magnesium [periplasm] → Magnesium [cytosol] | several | - | WP_016417603.1 | -
Magnesium (Mg+2) ABC transporter (ubtake, periplasm) | ATP [cytosol] + H2O [cytosol] + Magnesium [periplasm] → ADP [cytosol] + H+ [cytosol] + Magnesium [cytosol] + Phosphate [cytosol] | several | 3.6.3.2 | WP_016418076.1 or WP_016418330.1 | -
Manganese transport in via permease (no H+) | Mn2+ [periplasm] → Mn2+ [cytosol] | several | - | WP_016415958.1 | -
Molybdate transport via ABC system (periplasm) | ATP [cytosol] + H2O [cytosol] + Molybdate [periplasm] → ADP [cytosol] + H+ [cytosol] + Molybdate [cytosol] + Phosphate [cytosol] | several | 3.6.3.29 | - | -
Sodium transport out via proton antiport (cytoplasm to periplasm) | Sodium [cytosol] + H+ [periplasm] → H+ [cytosol] + Sodium [periplasm] | several | - | WP_016416115.1 or WP_016418468.1 | -
Ammonia reversible transport (periplasm) | Ammonium [periplasm] ⇌ Ammonium [cytosol] | several | - | none (spontaneous) | -
Nickel (+2) transport in via permease (no H+) | Nickel [periplasm] → Nickel [cytosol] | several | - | WP_016417603.1 | -
Nickel transport via ABC system (uptake, periplasm) | ATP [cytosol] + H2O [cytosol] + Nickel [periplasm] → ADP [cytosol] + H+ [cytosol] + Nickel [cytosol] + Phosphate [cytosol] | several | 3.6.3.24 | WP_016415547.1 and WP_016415548.1 and WP_016416475.1 and WP_016416479.1 and WP_027947551.1 | -
NO transport (diffusion) | Nitric oxide [periplasm] ⇌ Nitric oxide [cytosol] | several | - | none (spontaneous) | -
O2 transport via diffusion (periplasm) | O2 [periplasm] ⇌ O2 [cytosol] | several | - | none (spontaneous) | -
Phosphate transport via ABC system (uptake, periplasm) | ATP [cytosol] + H2O [cytosol] + Phosphate [periplasm] → ADP [cytosol] + H+ [cytosol] + 2 Phosphate [cytosol] | several | 3.6.3.27 | WP_016418345.1 and WP_016418347.1 and WP_081645904.1 and WP_081645905.1 | -
Salmochelin S4 Fe III transport via ABC system periplasm | ATP [cytosol] + H2O [cytosol] + Salmochelin-S4-Fe-III [periplasm] → ADP [cytosol] + H+ [cytosol] + Phosphate [cytosol] + Salmochelin-S4-Fe-III [cytosol] | several | - | - | -
Salmochelin S4 Fe III reduction Fe III unloading | Reduced riboflavin + 2 Salmochelin-S4-Fe-III → 2 Fe2+ + 2 H+ + Riboflavin + 2 Salmochelin-S4 | cytosol | - | - | -
Salmochelin S4 transport secretion periplasm | H+ [periplasm] + Salmochelin-S4 [periplasm] → H+ [cytosol] + Salmochelin-S4 [extracellular space] | several | - | - | -
Sulfate transport in via proton symport (periplasm to cytoplasm) | H+ [periplasm] + Sulfate [periplasm] → H+ [cytosol] + Sulfate [cytosol] | several | - | WP_016417774.1 | -
Zinc transport in via permease (no H+) | Zinc [periplasm] → Zinc [cytosol] | several | - | WP_016415958.1 | -
Zinc (Zn+2) transport via ABC system (periplasm) | ATP [cytosol] + H2O [cytosol] + Zinc [periplasm] → ADP [cytosol] + H+ [cytosol] + Phosphate [cytosol] + Zinc [cytosol] | several | 3.6.3.5 | WP_016416110.1 and WP_016416111.1 and WP_016416112.1 | -
Potassium transport in via proton symport (periplasm) | H+ [periplasm] + Potassium [periplasm] → H+ [cytosol] + Potassium [cytosol] | several | - | WP_016417118.1 or (WP_016417118.1 and WP_016417119.1) or (WP_016417118.1 and WP_027947551.1) or (WP_016417118.1 and WP_016417119.1 and WP_027947551.1) | -
Potassium transport out via proton antiport (periplasm) | Potassium [cytosol] + H+ [periplasm] → H+ [cytosol] + Potassium [periplasm] | several | - | WP_016414698.1 or WP_016417172.1 or WP_016418468.1 | -
Nitrite transport in via proton symport, reversible (periplasm) | H+ [periplasm] + Nitrite [periplasm] ⇌ H+ [cytosol] + Nitrite [cytosol] | several | - | WP_016418454.1 | -
Nitrate transport in via nitrite antiport (periplasm) | Nitrite [cytosol] + Nitrate [periplasm] → Nitrate [cytosol] + Nitrite [periplasm] | several | - | WP_016418454.1 | -